GMP biosynthesis in Lysobacter capsici AZ78

Class: Purine metabolism. Proteins placed by automatic annotation (unreviewed entries).

Sub-pathway: GMP from XMP (L-Gln route)
Step 1 of 1: GMP synthase (glutamine-hydrolyzing) (EC 6.3.5.2). Genes: guaA (AZ78_0775, A0A108U628)
  XMP + L-glutamine + ATP + H2O = GMP + L-glutamate + AMP + diphosphate + 2 H(+) [RHEA:11680]
